AGORA2 Afipia birgiae 34632: Lipopolysaccharide biosynthesis
Organism: Afipia birgiae 34632
30 reactions and 13 genes.

1. 3-deoxy-D-manno-octulosonic-acid 8-phosphate synthease, reversible, EC 2.5.1.55
   D-Arabinose 5-phosphate + H2O + Phosphoenolpyruvate <-> 3-Deoxy-D-manno-octulosonate 8-phosphate + phosphate  (cytosol)
   Genes: g.25402.CDS.1609

2. 3-Deoxy-D-manno-octulosonate synthase, EC 4.1.2.23
   D-Arabinose + Pyruvate -> 3-Deoxy-D-manno-2-octulosonate  (cytosol)

3. 3-deoxy-manno-octulosonate cytidylyltransferase, EC 2.7.7.38
   CTP + 3-Deoxy-D-manno-2-octulosonate -> CMP-3-deoxy-D-manno-octulosonate + Diphosphate  (cytosol)
   Genes: g.25402.CDS.4261 or g.25402.CDS.1157

4. 3-deoxy-D-manno-octulosonic acid transferase, EC 2.4.99.13
   CMP-3-deoxy-D-manno-octulosonate + KDO-lipid IV(A) <-> CMP + H+ + KDO(2)-lipid IV(A)  (cytosol)
   Genes: g.25402.CDS.718

5. Endotoxin Synthesis (lauroyl transferase), EC 2.3.1.-
   Dodecanoyl-ACP (n-C12:0ACP) + KDO(2)-lipid IV(A) -> acyl carrier protein + KDO(2)-lipid IV(A) with laurate  (cytosol)
   Genes: g.25402.CDS.2677

6. Endotoxin Synthesis (myristoyl transferase), EC 2.3.1.-
   KDO(2)-lipid IV(A) with laurate + Myristoyl-ACP (n-C14:0ACP) -> acyl carrier protein + KDO(2)-lipid (A)  (cytosol)

7. heptosyltransferase I (LPS core synthesis), EC 2.4.1.-
   ADP-L-glycero-D-manno-heptose + KDO(2)-lipid (A) -> ADP + H+ + heptosyl-kdo2-lipidA  (cytosol)
   Genes: g.25402.CDS.3470

8. heptosyltransferase II (LPS core synthesis), EC 2.4.1.-
   ADP-L-glycero-D-manno-heptose + heptosyl-kdo2-lipidA -> ADP + H+ + heptosyl-heptosyl-kdo2-lipidA  (cytosol)
   Genes: g.25402.CDS.3926

9. LPS heptose kinase I (LPS core synthesis), EC 2.7.1.166
   ATP + heptosyl-heptosyl-kdo2-lipidA -> ADP + H+ + phospho-heptosyl-heptosyl-kdo2-lipidA  (cytosol)

10. heptosyltransferase III (LPS core synthesis), EC 2.4.1.-
   ADP-L-glycero-D-manno-heptose + phospho-heptosyl-heptosyl-kdo2-lipidA -> ADP + H+ + heptosyl-phospho-heptosyl-heptosyl-kdo2-lipidA  (cytosol)

11. LPS heptose kinase II (LPS core synthesis), EC 2.7.1.167
   ATP + heptosyl-phospho-heptosyl-heptosyl-kdo2-lipidA -> ADP + H+ + phospho-heptosyl-phospho-heptosyl-heptosyl-kdo2-lipidA  (cytosol)

12. 3-deoxy-D-manno-octulosonic acid transferase III (LPS core biosynthesis), EC 2.4.99.12
   CMP-3-deoxy-D-manno-octulosonate + phospho-heptosyl-phospho-heptosyl-heptosyl-kdo2-lipidA -> CMP + H+ + kdo-phospho-heptosyl-phospho-heptosyl-heptosyl-kdo2-lipidA  (cytosol)

13. rhamnosyltransferase I (LPS core biosynthesis), EC 2.4.1.-
   dTDP-L-rhamnose + kdo-phospho-heptosyl-phospho-heptosyl-heptosyl-kdo2-lipidA -> dTDP + H+ + inner core oligosaccharide lipid A (E coli)  (cytosol)

14. glucosyltransferase I (LPS core synthesis), EC 2.4.1.-
   inner core oligosaccharide lipid A (E coli) + UDPglucose -> glucosyl-inner core oligosaccharide lipid A + H+ + UDP  (cytosol)

15. galactosyltransferase I (LPS core synthesis), EC 2.4.1.-
   glucosyl-inner core oligosaccharide lipid A + UDPglucose -> galactosyl-glucosyl-inner core oligosaccharide lipid A + H+ + UDP  (cytosol)

16. glucosyltransferase II (LPS core synthesis), EC 2.4.1.-
   galactosyl-glucosyl-inner core oligosaccharide lipid A + UDPglucose -> glucosyl-galactosyl-glucosyl-inner core oligosaccharide lipid A + H+ + UDP  (cytosol)

17. glucosyltransferase III (LPS core synthesis), EC 2.4.1.-
   glucosyl-galactosyl-glucosyl-inner core oligosaccharide lipid A + UDPglucose -> glucosyl-glucosyl-galactosyl-glucosyl-inner core oligosaccharide lipid A + H+ + UDP  (cytosol)

18. heptosyltransferase IV (LPS core synthesis), EC 2.4.1.56
   ADP-L-glycero-D-manno-heptose + glucosyl-glucosyl-galactosyl-glucosyl-inner core oligosaccharide lipid A -> ADP + core oligosaccharide lipid A + H+  (cytosol)

19. 3-deoxy-D-manno-octulosonic acid transferase, EC 2.4.99.12
   CMP-3-deoxy-D-manno-octulosonate + 2,3,23-Tetrakis(beta-hydroxymyristoyl)-D-glucosaminyl-1,6-beta-D-glucosamine 1,4-bisphosphate -> CMP + H+ + KDO-lipid IV(A)  (cytosol)
   Genes: g.25402.CDS.718

20. sedoheptulose 7-phosphate isomerase (reversible), EC 5.3.1.-
   Sedoheptulose 7-phosphate <-> D-Glycero-D-manno-heptose 7-phosphate  (cytosol)

21. D-glycero-D-manno-heptose 7-phosphate kinase, EC 2.7.1.167, 2.7.7.70
   ATP + D-Glycero-D-manno-heptose 7-phosphate -> ADP + D-Glycero-D-manno-heptose 1,7-bisphosphate + H+  (cytosol)

22. D-glycero-D-manno-heptose 1,7-bisphosphate phosphatase, EC 3.1.3.82, 3.1.3.83
   D-Glycero-D-manno-heptose 1,7-bisphosphate + H2O -> D-Glycero-D-manno-heptose 1-phosphate + phosphate  (cytosol)

23. D-glycero-D-manno-hepose 1-phosphate adenyltransferase, EC 2.7.1.167, 2.7.7.70
   ATP + D-Glycero-D-manno-heptose 1-phosphate + H+ -> ADP-D-glycero-D-manno-heptose + Diphosphate  (cytosol)

24. ADP-D-glycero-D-manno-heptose epimerase, EC 5.1.3.20
   ADP-D-glycero-D-manno-heptose -> ADP-L-glycero-D-manno-heptose  (cytosol)
   Genes: g.25402.CDS.3075

25. dTDP-4-dehydrorhamnose reductase, reversible, EC 1.1.1.133
   dTDP-4-dehydro-6-deoxy-L-mannose(2-) + H+ + NADPH <-> dTDP-L-rhamnose + NADP+  (cytosol)
   Genes: g.25402.CDS.1770 or g.25402.CDS.1770

26. UDP-3-O-acetylglucosamine deacetylase, EC 3.5.1.108
   H2O + UDP-3-O-(3-hydroxytetradecanoyl)-N-acetylglucosamine -> Acetate + UDP-3-O-(3-hydroxytetradecanoyl)-D-glucosamine  (cytosol)
   Genes: g.25402.CDS.3567

27. UDP-3-O-(3-hydroxymyristoyl)glucosamine acyltransferase, EC 2.3.1.191
   (R)-3-Hydroxytetradecanoyl-[acyl-carrier protein] + UDP-3-O-(3-hydroxytetradecanoyl)-D-glucosamine -> acyl carrier protein + H+ + UDP-2,3-bis(3-hydroxytetradecanoyl)glucosamine  (cytosol)
   Genes: g.25402.CDS.1533

28. Lipid A disaccaride synthase, EC 2.4.1.182
   2,3-Bis(3-hydroxytetradecanoyl)-beta-D-glucosaminyl 1-phosphate + UDP-2,3-bis(3-hydroxytetradecanoyl)glucosamine -> H+ + Lipid A Disaccharide + UDP  (cytosol)
   Genes: g.25402.CDS.1802

29. Tetraacyldisaccharide 4kinase, EC 2.7.1.130
   ATP + Lipid A Disaccharide -> ADP + H+ + 2,3,23-Tetrakis(beta-hydroxymyristoyl)-D-glucosaminyl-1,6-beta-D-glucosamine 1,4-bisphosphate  (cytosol)
   Genes: g.25402.CDS.140

30. UDP-sugar hydrolase, EC 3.6.1.45
   H2O + UDP-2,3-bis(3-hydroxytetradecanoyl)glucosamine -> 2 H+ + 2,3-Bis(3-hydroxytetradecanoyl)-beta-D-glucosaminyl 1-phosphate + UMP  (cytosol)

Genes: g.25402.CDS.3075, g.25402.CDS.718, g.25402.CDS.2677, g.25402.CDS.3470, g.25402.CDS.3926, g.25402.CDS.4261, g.25402.CDS.1157, g.25402.CDS.1609, g.25402.CDS.1802, g.25402.CDS.1770, g.25402.CDS.140, g.25402.CDS.1533, g.25402.CDS.3567